5-phospho-alpha-D-ribose 1-diphosphate biosynthesis in Thermohalobacter berrensis

Class: Metabolic intermediate biosynthesis. Proteins placed by automatic annotation (unreviewed entries).

Sub-pathway: 5-phospho-alpha-D-ribose 1-diphosphate from D-ribose 5-phosphate (route I)
Step 1 of 1: ribose-phosphate diphosphokinase (EC 2.7.6.1). Genes: prs (BET03_08200, A0A419T8U5)
  D-ribose 5-phosphate + ATP = 5-phospho-alpha-D-ribose 1-diphosphate + AMP + H(+) [RHEA:15609]

Not placed at a step:
Member: phosphopentomutase (EC 5.4.2.7). Genes: deoB (BET03_05300, A0A419SW76)
  alpha-D-ribose 1-phosphate = D-ribose 5-phosphate [RHEA:18793]
  2-deoxy-alpha-D-ribose 1-phosphate = 2-deoxy-D-ribose 5-phosphate [RHEA:27658]
Member: phosphopentomutase (EC 5.4.2.7). Genes: deoB (BET03_01605, A0A419TAQ1)
  2-deoxy-alpha-D-ribose 1-phosphate = 2-deoxy-D-ribose 5-phosphate [RHEA:27658]
  alpha-D-ribose 1-phosphate = D-ribose 5-phosphate [RHEA:18793]
